A KEGG organism pathway
Organism: Aphelocoma coerulescens (scrub jay) (Eukaryotes > Animals > Birds > Passeriformes)
Projected from a reference pathway through KEGG orthologs, so not all of it need apply to this organism.
Only part of this genome's gene assignments is listed here.

[Genes]
  EIF2S1 (138111587): translation initiation factor 2 subunit 1 [K03237]
  EIF2S2 (138121007): translation initiation factor 2 subunit 2 [K03238]
  EIF2B1 (138119120): translation initiation factor eIF-2B subunit alpha [K03239]
  EIF2B5 (138114658): translation initiation factor eIF-2B subunit epsilon [K03240]
  EIF2B3 (138114117): translation initiation factor eIF-2B subunit gamma [K03241]
  EIF2S3 (138098292): translation initiation factor 2 subunit 3 [K03242]
  EIF2B4 (138108826): translation initiation factor eIF-2B subunit delta [K03680]
  EIF2B2 (138111699): translation initiation factor eIF-2B subunit beta [K03754]
  HSPA9 (138117880): molecular chaperone DnaK [K04043]
  HSPD1 (138113586): chaperonin GroEL [K04077; EC 5.6.1.7]
  HSP90AB1 (138107954): molecular chaperone HtpG [K04079]
  HSP90AA1 (138111854): molecular chaperone HtpG [K04079]
  ATF4 (138104030): cyclic AMP-dependent transcription factor ATF-4 [K04374]
  DDIT3 (138100002): DNA damage-inducible transcript 3 [K04452]
  138121600: tumor necrosis factor receptor superfamily member 10A/B [K04722]
  PPP1CB (138107917): serine/threonine-protein phosphatase PP1 catalytic subunit [K06269; EC 3.1.3.16]
  PPP1CA (138111104): serine/threonine-protein phosphatase PP1 catalytic subunit [K06269; EC 3.1.3.16]
  PPP1CC (138119318): serine/threonine-protein phosphatase PP1 catalytic subunit [K06269; EC 3.1.3.16]
  MTOR (138121288): serine/threonine-protein kinase mTOR [K07203; EC 2.7.11.1]
  RPTOR (138119995): regulatory associated protein of mTOR [K07204]
  CHAC2 (138107524): glutathione-specific gamma-glutamylcyclotransferase [K07232; EC 4.3.2.7]
  CHAC1 (138111483): glutathione-specific gamma-glutamylcyclotransferase [K07232; EC 4.3.2.7]
  MLST8 (138118882): target of rapamycin complex subunit LST8 [K08266]
  DDIT4 (138112201): DNA-damage-inducible transcript 4 [K08270]
  138101557: GABA(A) receptor-associated protein [K08341]
  138101559: GABA(A) receptor-associated protein [K08341]
  GABARAPL1 (138104275): GABA(A) receptor-associated protein [K08341]
  GABARAPL2 (138116801): GABA(A) receptor-associated protein [K08341]
  138099595: lon protease homolog, mitochondrial-like [K08675; EC 3.4.21.53]
  EIF2AK3 (138110069): eukaryotic translation initiation factor 2-alpha kinase 3 [K08860; EC 2.7.11.1]
  HSPA5 (138119546): endoplasmic reticulum chaperone BiP [K09490; EC 5.6.1.10]
  PMAIP1 (138103707): phorbol-12-myristate-13-acetate-induced protein 1 [K10131]
  TELO2 (138118849): telomere length regulation protein [K11137]
  EIF2AK1 (138118617): eukaryotic translation initiation factor 2-alpha kinase 1 [K16194; EC 2.7.11.1]
  EIF2AK2 (138108004): eukaryotic translation initiation factor 2-alpha kinase 2 [K16195; EC 2.7.11.1]
  EIF2AK4 (138111594): eukaryotic translation initiation factor 2-alpha kinase 4 [K16196; EC 2.7.11.1]
  PPP1R15B (138098809): protein phosphatase 1 regulatory subunit 15B [K17558]
  GRB10 (138104859): growth factor receptor-bound protein 10 [K20064]
  DEPTOR (138105427): DEP domain-containing mTOR-interacting protein [K20402]
  138120833: DEP domain-containing mTOR-interacting protein [K20402]
  TTI1 (138120940): TELO2-interacting protein 1 [K20403]
  CHCHD2 (138120607): coiled-coil-helix-coiled-coil-helix domain-containing protein 2 [K22758]
  CHCHD10 (138119178): coiled-coil-helix-coiled-coil-helix domain-containing protein 10 [K22759]
  OMA1 (138114277): metalloendopeptidase OMA1, mitochondrial [K23010; EC 3.4.24.-]

This pathway is Integrated stress response (ISR) signaling pathway - Aphelocoma coerulescens (scrub jay).
KEGG pathway acoe04156
Class: Cellular Processes > Cell growth and death
